Dimethylallyl diphosphate biosynthesis in Nonomuraea rubra

Class: Isoprenoid biosynthesis. Proteins placed by automatic annotation (unreviewed entries).

Sub-pathway: dimethylallyl diphosphate from (2E)-4-hydroxy-3-methylbutenyl diphosphate
Step 1 of 1: 4-hydroxy-3-methylbut-2-enyl diphosphate reductase (EC 1.17.7.4). Genes: ispH (HD593_000052, A0A7X0NKR2), ispH (HD593_000896, A0A7X0NMF9)
  dimethylallyl diphosphate + 2 oxidized [2Fe-2S]-[ferredoxin] + H2O = (2E)-4-hydroxy-3-methylbut-2-enyl diphosphate + 2 reduced [2Fe-2S]-[ferredoxin] + 2 H(+) [RHEA:24825]
  isopentenyl diphosphate + 2 oxidized [2Fe-2S]-[ferredoxin] + H2O = (2E)-4-hydroxy-3-methylbut-2-enyl diphosphate + 2 reduced [2Fe-2S]-[ferredoxin] + 2 H(+) [RHEA:24488]

Sub-pathway: dimethylallyl diphosphate from isopentenyl diphosphate
Step 1 of 1: isopentenyl-diphosphate Delta-isomerase (EC 5.3.3.2). Genes: idi (HD593_011723, A0A7X0P7W8)
  isopentenyl diphosphate = dimethylallyl diphosphate [RHEA:23284]
